Organism: Candidatus Vecturithrix granuli. Proteins placed by automatic annotation (unreviewed entries).

Other members. Genes: efp (U27_04179, A0A081BY09)

Pathway: polypeptide chain elongation (protein biosynthesis) in Candidatus Vecturithrix granuli.
